Glyoxylate and dicarboxylate metabolism in Pseudoalteromonas phenolica KCTC 12086
Subsystem of EMBL GEMs Pseudoalteromonas phenolica KCTC 12086, a genome-scale metabolic model of Pseudoalteromonas phenolica KCTC 12086. It holds 3 reactions and 3 genes.
The model file names no subsystems; reactions are grouped by the subsystem or pathway that their identifiers have in BiGG, VMH, KEGG or MetaCyc, so a group may be only a fragment of its pathway.

1. Glycolate oxidase (GLYCTO1), EC 1.1.3.15
   Glycolate + O2 => Glyoxylate + Hydrogen peroxide  (cytosol)
   Genes: WP_058032533.1

2. Glyoxylate oxidase (GLXO1)
   Glyoxylate + H2O + Nicotinamide adenine dinucleotide => 2 H+ + Nicotinamide adenine dinucleotide - reduced + Oxalate  (cytosol)
   Genes: WP_058030930.1

3. Glycine oxidase (GLYO1), EC 1.4.3.19, 1.4.3.3
   Glycine + H2O + O2 => Glyoxylate + Hydrogen peroxide + Ammonium  (cytosol)
   Genes: WP_058029498.1

Genes: WP_058030930.1, WP_058032533.1, WP_058029498.1